# Tyrosine metabolism - Streptomyces vietnamensis
KEGG pathway svt00350
Organism: Streptomyces vietnamensis (Prokaryotes > Bacteria > Actinomycetota > Streptomyces)
The steps and any description are KEGG's general ones. This genome's genes are matched to them by orthology.
Class: Metabolism > Amino acid metabolism

## Tyrosine degradation, tyrosine => homogentisate (module M00044, partly present)
Step 1: L-Tyrosine <=> 3-(4-Hydroxyphenyl)pyruvate. L-Tyrosine + 2-Oxoglutarate <=> 3-(4-Hydroxyphenyl)pyruvate + L-Glutamate (R00734, EC 2.6.1.1, 2.6.1.9). Catalysed by aspartate aminotransferase: SVTN_22610; aspartate aminotransferase: SVTN_36360; histidinol-phosphate aminotransferase: SVTN_08970, SVTN_09960, SVTN_19220.
Step 2: 3-(4-Hydroxyphenyl)pyruvate => Homogentisate. 3-(4-Hydroxyphenyl)pyruvate + Oxygen <=> Homogentisate + CO2 (R02521, EC 1.13.11.27). Catalysed by 4-hydroxyphenylpyruvate dioxygenase: SVTN_14335.
Step 3: Homogentisate => 4-Maleylacetoacetate. Homogentisate + Oxygen <=> 4-Maleylacetoacetate (R02519, EC 1.13.11.5). Catalysed by homogentisate 1,2-dioxygenase: SVTN_08140.
Step 4: 4-Maleylacetoacetate => 4-Fumarylacetoacetate. Reaction R03181. No gene is listed for this step.
Step 5: 4-Fumarylacetoacetate => Acetoacetate + Fumarate. Acetoacetate + Fumarate <=> 4-Fumarylacetoacetate + H2O (R01364, EC 3.7.1.2). Catalysed by fumarylacetoacetase: SVTN_22350.

## Further reactions
* 5-Carboxymethyl-2-hydroxymuconate <=> 5-Carboxy-2-oxohept-3-enedioate (R04379, EC 5.3.3.10). Catalysed by 5-carboxymethyl-2-hydroxymuconate isomerase: SVTN_10820.
* L-Tyrosine => 3,4-Dihydroxy-L-phenylalanine. L-Tyrosine + Oxygen <=> 3,4-Dihydroxy-L-phenylalanine + H2O (R00731, EC 1.14.18.1). Catalysed by tyrosinase: SVTN_24175.
* 5,6-Dihydroxyindole => Indole-5,6-quinone. 2 5,6-Dihydroxyindole + Oxygen <=> 2 Indole-5,6-quinone + 2 H2O (R04884, EC 1.14.18.1). Catalysed by tyrosinase: SVTN_24175.
* Tyramine => 4-Hydroxyphenylacetaldehyde. Tyramine + H2O + Oxygen <=> 4-Hydroxyphenylacetaldehyde + Ammonia + Hydrogen peroxide (R02382, EC 1.4.3.21, 1.4.3.4). Catalysed by monoamine oxidase: SVTN_02205, SVTN_04560, SVTN_04605, SVTN_04610, SVTN_08520, SVTN_30075, SVTN_36630; primary-amine oxidase: SVTN_29490.
* Maleylpyruvate <=> 3-Fumarylpyruvate (R03868, EC 5.2.1.4). Catalysed by maleylpyruvate isomerase: SVTN_09415.
* 4-Hydroxyphenylacetate => 3,4-Dihydroxyphenylacetate. 4-Hydroxyphenylacetate + Oxygen + NADH + H+ <=> 3,4-Dihydroxyphenylacetate + NAD+ + H2O (R02698, EC 1.14.14.9). Catalysed by 4-hydroxyphenylacetate 3-monooxygenase: SVTN_26250.
* 4-Hydroxyphenylacetaldehyde => 4-Hydroxyphenylethanol. 4-Hydroxyphenylethanol + NAD+ <=> 4-Hydroxyphenylacetaldehyde + NADH + H+ (R04304, EC 1.1.1.90). Catalysed by aryl-alcohol dehydrogenase: SVTN_36525.
* L-Tyrosine => Dopaquinone. 3,4-Dihydroxy-L-phenylalanine + L-Tyrosine + Oxygen <=> Dopaquinone + 3,4-Dihydroxy-L-phenylalanine + H2O (R02078, EC 1.14.18.1). Catalysed by tyrosinase: SVTN_24175.
* Succinate semialdehyde => Succinate. Succinate semialdehyde + NAD+ + H2O <=> Succinate + NADH + H+ (R00713, EC 1.2.1.16). Catalysed by succinate-semialdehyde dehydrogenase / glutarate-semialdehyde dehydrogenase: SVTN_03125, gabD2 (SVTN_23240).
* Succinate semialdehyde => Succinate. Succinate semialdehyde + NADP+ + H2O <=> Succinate + NADPH + H+ (R00714, EC 1.2.1.16, 1.2.1.79). Catalysed by succinate-semialdehyde dehydrogenase / glutarate-semialdehyde dehydrogenase: SVTN_03125, gabD2.
* Dopamine => 3,4-Dihydroxyphenylacetaldehyde. Dopamine + H2O + Oxygen <=> 3,4-Dihydroxyphenylacetaldehyde + Ammonia + Hydrogen peroxide (R04300, EC 1.4.3.21, 1.4.3.4). Catalysed by monoamine oxidase: SVTN_02205, SVTN_04560, SVTN_04605, SVTN_04610, SVTN_08520, SVTN_30075, SVTN_36630; primary-amine oxidase: SVTN_29490.
* 3-Methoxytyramine => 3-Methoxy-4-hydroxyphenylacetaldehyde. 3-Methoxytyramine + H2O + Oxygen <=> 3-Methoxy-4-hydroxyphenylacetaldehyde + Hydrogen peroxide + Ammonia (R04890, EC 1.4.3.4). Catalysed by monoamine oxidase: SVTN_02205, SVTN_04560, SVTN_04605, SVTN_04610, SVTN_08520, SVTN_30075, SVTN_36630.
* L-Noradrenaline => 3,4-Dihydroxymandelaldehyde. L-Noradrenaline + H2O + Oxygen <=> 3,4-Dihydroxymandelaldehyde + Ammonia + Hydrogen peroxide (R02532, EC 1.4.3.4). Catalysed by monoamine oxidase: SVTN_02205, SVTN_04560, SVTN_04605, SVTN_04610, SVTN_08520, SVTN_30075, SVTN_36630.
* L-Normetanephrine => 3-Methoxy-4-hydroxyphenylglycolaldehyde. L-Normetanephrine + H2O + Oxygen <=> 3-Methoxy-4-hydroxyphenylglycolaldehyde + Ammonia + Hydrogen peroxide (R04893, EC 1.4.3.4). Catalysed by monoamine oxidase: SVTN_02205, SVTN_04560, SVTN_04605, SVTN_04610, SVTN_08520, SVTN_30075, SVTN_36630.
* L-Adrenaline => 3,4-Dihydroxymandelaldehyde. L-Adrenaline + H2O + Oxygen <=> 3,4-Dihydroxymandelaldehyde + Methylamine + Hydrogen peroxide (R02919, EC 1.4.3.4). Catalysed by monoamine oxidase: SVTN_02205, SVTN_04560, SVTN_04605, SVTN_04610, SVTN_08520, SVTN_30075, SVTN_36630.
* L-Metanephrine => 3-Methoxy-4-hydroxyphenylglycolaldehyde. L-Metanephrine + H2O + Oxygen <=> 3-Methoxy-4-hydroxyphenylglycolaldehyde + Hydrogen peroxide + Methylamine (R04894, EC 1.4.3.4). Catalysed by monoamine oxidase: SVTN_02205, SVTN_04560, SVTN_04605, SVTN_04610, SVTN_08520, SVTN_30075, SVTN_36630.
* 3-Hydroxyphenylacetate => 3,4-Dihydroxyphenylacetate. 3-Hydroxyphenylacetate + Oxygen + NADH + H+ <=> 3,4-Dihydroxyphenylacetate + NAD+ + H2O (R03299, EC 1.14.14.9). Catalysed by 4-hydroxyphenylacetate 3-monooxygenase: SVTN_26250.
* 3,4-Dihydroxyphenylethyleneglycol <=> 3,4-Dihydroxymandelaldehyde. 3,4-Dihydroxyphenylethyleneglycol + NAD+ <=> 3,4-Dihydroxymandelaldehyde + NADH + H+ (R04880, EC 1.1.1.1). Catalysed by S-(hydroxymethyl)glutathione dehydrogenase / alcohol dehydrogenase: SVTN_08075, SVTN_11240, SVTN_37385; alcohol dehydrogenase, propanol-preferring: SVTN_36135.
